L-valine degradation in Sphingomonas sinipercae

Class: Amino-acid degradation. Proteins placed by automatic annotation (unreviewed entries).

Member: 3-hydroxyisobutyrate dehydrogenase (EC 1.1.1.31). Genes: mmsB (G7078_03985, A0A6G7ZM84)
  3-hydroxy-2-methylpropanoate + NAD(+) = 2-methyl-3-oxopropanoate + NADH + H(+) [RHEA:17681]
